Porphyrin and chlorophyll metabolism in Ixodes scapularis
Subsystem of Path2Models BMID000000141929, a genome-scale metabolic model of Ixodes scapularis. It holds 11 reactions and 11 genes.
The model assigns no subsystems; reactions are grouped by the KEGG pathway of their KEGG reaction, so a group may be only a fragment of its pathway. Arrows are two-way because the pipeline did not curate directions.

reaction | equation | compartment | EC | gene rule | PMID
MNXR59751_i: Bilirubin beta-diglucuronide glucuronosohydrolase | bis(beta-glucosyluronate)bilirubin + 2 H2O + 3 AH2 ⇌ 2 D-glucopyranuronate + 3 an oxidized electron acceptor + D-Urobilinogen | intracellular | 1.-.-.-, 3.2.1.31 | IscW_ISCW004513 or IscW_ISCW013666 | -
MNXR5441_i: Bilirubin:NAD+ oxidoreductase | H(+) + NADH(2-) + biliverdin(2-) ⇌ bilirubin(2-) + NAD(+) | intracellular | 1.3.1.24 | IscW_ISCW003581 | -
MNXR956_i: Bilirubin:NADP+ oxidoreductase | H(+) + biliverdin(2-) + NADPH ⇌ NADP(+) + bilirubin(2-) | intracellular | 1.3.1.24 | IscW_ISCW003581 | -
MNXR59369_i: Cytochrome c apocytochrome-c-lyase | holocytochrome c ⇌ heme b + Apocytochrome c | intracellular | 4.4.1.17 | IscW_ISCW018129 | -
MNXR55622_i: protoheme IX farnesyltransferase | H2O + heme b + Farnesyl diphosphate ⇌ diphosphate(3-) + ferroheme o | intracellular | 2.5.1.- | IscW_ISCW008907 | -
MNXR2936_i: R07412 | ferroheme o ⇌ heme a | intracellular | - | IscW_ISCW008438 | -
MNXR48752_i: L-glutamate:tRNA(Glu) ligase (AMP-forming) | ATP + L-glutamate + tRNA(Glu) ⇌ diphosphate(3-) + AMP + L-glutamyl-tRNA(Glu) | intracellular | 6.1.1.17, 6.1.1.24 | IscW_ISCW009355 or IscW_ISCW018719 | -
MNXR55401_i: protoheme ferro-lyase (protoporphyrin-forming) | 2 H(+) + heme b ⇌ Fe(2+) + Protoporphyrin | intracellular | 4.99.1.1 | IscW_ISCW016187 | -
MNXR2250_i: Fe(II):oxygen oxidoreductase | 4 H(+) + 4 Fe(2+) + dioxygen ⇌ 4 Fe(3+) + 2 H2O | intracellular | 1.16.3.1 | IscW_ISCW023334 | -
MNXR1272_i: Coproporphyrinogen:oxygen oxidoreductase(decarboxylating) | 2 H(+) + dioxygen + coproporphyrinogen III(4-) ⇌ 2 CO(2) + 2 H2O + protoporphyrinogen(2-) | intracellular | 1.3.3.3 | IscW_ISCW010977 | -
MNXR1273_i: coproporphyrinogen-III:S-adenosyl-L-methionine oxidoreductase(decarboxylating) | 2 CO(2) + 2 5'-deoxyadenosine + protoporphyrinogen(2-) + 2 L-methionine zwitterion ⇌ 2 S-adenosyl-L-methionine + coproporphyrinogen III(4-) | intracellular | 1.3.99.22 | IscW_ISCW010977 | -

Genes: IscW_ISCW010977, IscW_ISCW004513, IscW_ISCW013666, IscW_ISCW003581, IscW_ISCW018129, IscW_ISCW008907, IscW_ISCW016187, IscW_ISCW023334, IscW_ISCW009355, IscW_ISCW018719, IscW_ISCW008438